Glycine, serine and threonine metabolism - Nakamurella antarctica
KEGG pathway nak00260
Organism: Nakamurella antarctica (Prokaryotes > Bacteria > Actinomycetota > Nakamurella)
The steps and any description are KEGG's general ones. This genome's genes are matched to them by orthology.
Class: Metabolism > Amino acid metabolism

Serine is derived from 3-phospho-D-glycerate, an intermediate of glycolysis, and glycine is derived from serine. Threonine is an essential amino acid, which animals cannot synthesize. In bacteria and plants, threonine is derived from aspartate.

[Threonine biosynthesis, aspartate => homoserine => threonine (module M00018, complete in this genome)]
Step 1: L-Aspartate => 4-Phospho-L-aspartate. ATP + L-Aspartate <=> ADP + 4-Phospho-L-aspartate (R00480, EC 2.7.2.4). Catalysed by aspartate kinase: EH165_02080.
Step 2: 4-Phospho-L-aspartate => L-Aspartate 4-semialdehyde. L-Aspartate 4-semialdehyde + Orthophosphate + NADP+ <=> 4-Phospho-L-aspartate + NADPH + H+ (R02291, EC 1.2.1.11). Catalysed by aspartate-semialdehyde dehydrogenase: EH165_02085.
Step 3: L-Aspartate 4-semialdehyde <=> L-Homoserine. L-Homoserine + NAD+ <=> L-Aspartate 4-semialdehyde + NADH + H+ (R01773, EC 1.1.1.3). Catalysed by homoserine dehydrogenase: EH165_08455. Alternatively: L-Homoserine + NADP+ <=> L-Aspartate 4-semialdehyde + NADPH + H+ (R01775, EC 1.1.1.3). Catalysed by homoserine dehydrogenase: EH165_08455.
Step 4: L-Homoserine => O-Phospho-L-homoserine. ATP + L-Homoserine <=> ADP + O-Phospho-L-homoserine (R01771, EC 2.7.1.39). Catalysed by homoserine kinase: EH165_08445.
Step 5: O-Phospho-L-homoserine => L-Threonine. O-Phospho-L-homoserine + H2O <=> L-Threonine + Orthophosphate (R01466, EC 4.2.3.1). Catalysed by threonine synthase: EH165_08450.

[Betaine biosynthesis, choline => betaine (module M00555, complete in this genome)]
Step 1: Choline => Betaine aldehyde. Choline + Acceptor <=> Betaine aldehyde + Reduced acceptor (R01025, EC 1.1.99.1). Catalysed by choline dehydrogenase: betA (EH165_03065).
Step 2: Betaine aldehyde => Betaine. Betaine aldehyde + NAD+ + H2O <=> Betaine + NADH + 2 H+ (R02565, EC 1.2.1.8). Catalysed by betaine-aldehyde dehydrogenase: EH165_03050, EH165_01575, EH165_10990. Alternatively: Betaine aldehyde + NADP+ + H2O <=> Betaine + NADPH + 2 H+ (R02566, EC 1.2.1.8). Catalysed by betaine-aldehyde dehydrogenase: EH165_03050, EH165_01575, EH165_10990.

[Glycine cleavage system (module M00621, complete in this genome)]
Step 1: Glycine + Lipoylprotein <=> [Protein]-S8-aminomethyldihydrolipoyllysine + CO2 (R03425, EC 1.4.4.2). Catalysed by glycine cleavage system P protein (glycine dehydrogenase): gcvP (EH165_05170).
Step 2: [Protein]-S8-aminomethyldihydrolipoyllysine + Tetrahydrofolate <=> Dihydrolipoylprotein + 5,10-Methylenetetrahydrofolate + Ammonia (R04125, EC 2.1.2.10). Catalysed by glycine cleavage system T protein (aminomethyltransferase): gcvT (EH165_09105).
Step 3: Dihydrolipoylprotein => Lipoylprotein. Dihydrolipoylprotein + NAD+ <=> Lipoylprotein + NADH + H+ (R03815, EC 1.8.1.4). Catalysed by dihydrolipoyl dehydrogenase: lpdA (EH165_09120).
Step 4: From the substrate of step 2: Glycine + Tetrahydrofolate => Ammonia + 5,10-Methylenetetrahydrofolate. Glycine + Tetrahydrofolate + NAD+ <=> 5,10-Methylenetetrahydrofolate + Ammonia + CO2 + NADH + H+ (R01221, EC 1.4.1.27). Catalysed by glycine cleavage system P protein (glycine dehydrogenase): gcvP; dihydrolipoyl dehydrogenase: lpdA; glycine cleavage system T protein (aminomethyltransferase): gcvT; glycine cleavage system H protein: gcvH (EH165_05140).

[Betaine degradation, bacteria, betaine => pyruvate (module M00975, partly present)]
Step 1: Betaine => N,N-Dimethylglycine. Reaction R13016. No gene is listed for this step.
Step 2: N,N-Dimethylglycine => Sarcosine. N,N-Dimethylglycine + Tetrahydrofolate + Oxygen <=> Sarcosine + 5,10-Methylenetetrahydrofolate + Hydrogen peroxide (R01564, EC 1.5.3.10). Catalysed by dimethylglycine oxidase: EH165_03045.
Step 3: Sarcosine => Glycine. Sarcosine + H2O + Oxygen <=> Glycine + Formaldehyde + Hydrogen peroxide (R00610, EC 1.5.3.1). Catalysed by sarcosine oxidase, subunit alpha: EH165_03030; sarcosine oxidase, subunit beta: EH165_03040; sarcosine oxidase, subunit delta: EH165_03035. Alternatively: Sarcosine + Tetrahydrofolate + Oxygen <=> Glycine + 5,10-Methylenetetrahydrofolate + Hydrogen peroxide (R12967, EC 1.5.3.24). Catalysed by sarcosine oxidase, subunit alpha: EH165_03030; sarcosine oxidase, subunit beta: EH165_03040; sarcosine oxidase, subunit delta: EH165_03035.
Step 4: Glycine <=> L-Serine. 5,10-Methylenetetrahydrofolate + Glycine + H2O <=> Tetrahydrofolate + L-Serine (R00945, EC 2.1.2.1). Catalysed by glycine hydroxymethyltransferase: EH165_01970.
Step 5: L-Serine => Pyruvate. L-Serine <=> Pyruvate + Ammonia (R00220, EC 4.3.1.19). Catalysed by threonine dehydratase: EH165_03630, EH165_13770, ilvA (EH165_14480).

[Serine biosynthesis, glycerate-3P => serine (module M00020, partly present)]
Step 1: 3-Phospho-D-glycerate <=> 3-Phosphonooxypyruvate. Reaction R01513. No gene is listed for this step.
Step 2: 3-Phosphonooxypyruvate <=> O-Phospho-L-serine. O-Phospho-L-serine + 2-Oxoglutarate <=> 3-Phosphonooxypyruvate + L-Glutamate (R04173, EC 2.6.1.52). Catalysed by phosphoserine aminotransferase: EH165_02965.
Step 3: O-Phospho-L-serine => L-Serine. O-Phospho-L-serine + H2O <=> L-Serine + Orthophosphate (R00582, EC 3.1.3.3). Catalysed by phosphoserine phosphatase: serB (EH165_09560).

[Further reactions]
L-Serine + L-Homocysteine => L-Cystathionine. L-Serine + L-Homocysteine <=> L-Cystathionine + H2O (R01290, EC 4.2.1.22). Catalysed by cystathionine beta-synthase: EH165_03620.
L-Threonine <=> Glycine. L-Threonine <=> Glycine + Acetaldehyde (R00751, EC 4.1.2.48). Catalysed by threonine aldolase: EH165_03365.
Glycine <=> L-Allothreonine. L-Allothreonine <=> Glycine + Acetaldehyde (R06171, EC 4.1.2.48). Catalysed by threonine aldolase: EH165_03365.
L-Threonine => 2-Oxobutanoate. L-Threonine <=> 2-Oxobutanoate + Ammonia (R00996, EC 4.3.1.19). Catalysed by threonine dehydratase: EH165_03630, EH165_13770, ilvA.
L-Serine <=> D-Serine (R00589, EC 5.1.1.10). Catalysed by amino-acid racemase: EH165_08180.
D-Serine <=> Pyruvate. D-Serine <=> Pyruvate + Ammonia (R00221, EC 4.3.1.18). Catalysed by D-serine dehydratase: EH165_00430.
L-Serine => L-Cysteine. L-Serine + Hydrogen sulfide <=> L-Cysteine + H2O (R00891, EC 4.2.1.22). Catalysed by cystathionine beta-synthase: EH165_03620.
L-Serine => Phosphatidylserine. CDP-diacylglycerol + L-Serine <=> CMP + Phosphatidylserine (R01800, EC 2.7.8.8). Catalysed by CDP-diacylglycerol---serine O-phosphatidyltransferase: EH165_02760.
L-Serine => L-Tryptophan. L-Serine + Indoleglycerol phosphate <=> L-Tryptophan + D-Glyceraldehyde 3-phosphate + H2O (R02722, EC 4.2.1.20). Catalysed by tryptophan synthase alpha chain: EH165_06665.
D-Glycerate => 2-Phospho-D-glycerate. D-Glycerate + ATP <=> 2-Phospho-D-glycerate + ADP (R08572, EC 2.7.1.165). Catalysed by glycerate 2-kinase: EH165_14345.
2-Phospho-D-glycerate <=> 3-Phospho-D-glycerate (R01518, EC 5.4.2.11). Catalysed by 2,3-bisphosphoglycerate-dependent phosphoglycerate mutase: EH165_13380; 2,3-bisphosphoglycerate-dependent phosphoglycerate mutase: EH165_13510.

[Compounds on the reference map, across all species]
CO2; Ammonia; Pyruvate; Glycine; Glyoxylate; L-Aspartate; L-Serine; L-Tryptophan; L-Cysteine; Tetrahydrofolate; 2-Oxobutanoate; Choline; 5,10-Methylenetetrahydrofolate; Hydroxypyruvate; L-Threonine; 3-Phospho-D-glycerate; Sarcosine; D-Glycerate; L-Homoserine; Creatine; 5-Aminolevulinate; L-Aspartate 4-semialdehyde; Methylglyoxal; Betaine aldehyde; Guanidinoacetate; 2-Phospho-D-glycerate; Betaine; D-Serine; 1,3-Diaminopropane; O-Phospho-L-serine; N,N-Dimethylglycine; O-Phospho-L-homoserine; [Protein]-S8-aminomethyldihydrolipoyllysine; Aminoacetone; Lipoylprotein; L-Cystathionine; Phosphatidylserine; Dihydrolipoylprotein; 4-Phospho-L-aspartate; (R)-1-Aminopropan-2-ol; 3-Phosphonooxypyruvate; L-2,4-Diaminobutanoate; L-2-Amino-3-oxobutanoic acid; L-Allothreonine; Ectoine; N(gamma)-Acetyldiaminobutyrate; 5-Hydroxyectoine; N(alpha)-Acetyl-L-2,4-diaminobutyrate

[Modules complete in this genome]
Threonine biosynthesis, aspartate => homoserine => threonine (M00018)
Betaine biosynthesis, choline => betaine (M00555)
Glycine cleavage system (M00621)

[Related pathways]
Glycolysis / Gluconeogenesis; Citrate cycle (TCA cycle); Purine metabolism; Alanine, aspartate and glutamate metabolism; Cysteine and methionine metabolism; Valine, leucine and isoleucine biosynthesis; Lysine biosynthesis; Arginine and proline metabolism; Cyanoamino acid metabolism; D-Amino acid metabolism; Glycerophospholipid metabolism; Sphingolipid metabolism; Pyruvate metabolism; Glyoxylate and dicarboxylate metabolism; Propanoate metabolism; Methane metabolism; Porphyrin metabolism; Sulfur metabolism
